Organism: Phyllobacterium brassicacearum. Proteins placed by automatic annotation (unreviewed entries).

Member: glucosamine-1-phosphate N-acetyltransferase (EC 2.3.1.157); UDP-N-acetylglucosamine diphosphorylase (EC 2.7.7.23). Genes: glmU (CU102_08670, A0A2P7BSN3)
  alpha-D-glucosamine 1-phosphate + acetyl-CoA = N-acetyl-alpha-D-glucosamine 1-phosphate + CoA + H(+) [RHEA:13725]
  N-acetyl-alpha-D-glucosamine 1-phosphate + UTP + H(+) = UDP-N-acetyl-alpha-D-glucosamine + diphosphate [RHEA:13509]
Member: UDP-3-O-(3-hydroxymyristoyl)glucosamine N-acyltransferase (EC 2.3.1.191). Genes: lpxD (CU102_08025, A0A2P7BS98)
  a UDP-3-O-[(3R)-3-hydroxyacyl]-alpha-D-glucosamine + a (3R)-hydroxyacyl-[ACP] = a UDP-2-N,3-O-bis[(3R)-3-hydroxyacyl]-alpha-D-glucosamine + holo-[ACP] + H(+) [RHEA:53836]

Pathway: LPS lipid A biosynthesis (bacterial outer membrane biogenesis) in Phyllobacterium brassicacearum.
